RNA biosynthesis > organelle machinery > RNA polymerase activities > plastid-encoded RNA polymerase (PEP) complex > essential co-factor components > component FLN2
Amborella trichopoda, MapMan bin assignment (PLAZA 5.0)

Identifier: 15.6.1.2.2.12
Parent bin: RNA biosynthesis > organelle machinery > RNA polymerase activities > plastid-encoded RNA polymerase (PEP) complex > essential co-factor components

Genes assigned to this bin (1):
- ATR0827G181
